Protein biosynthesis > mRNA quality control > NGD No-Go Decay > DOM34-HBS1 aberrant mRNA detection complex
Lactuca sativa, MapMan bin assignment (PLAZA 5.0)

Identifier: 17.3.3.1
Parent bin: Protein biosynthesis > mRNA quality control > NGD No-Go Decay
Child terms with annotated genes: Protein biosynthesis > mRNA quality control > NGD No-Go Decay > DOM34-HBS1 aberrant mRNA detection complex > component DOM34/LML1 (2)

Protein biosynthesis > mRNA quality control > NGD No-Go Decay > DOM34-HBS1 aberrant mRNA detection complex > component DOM34/LML1 (2):
- Lsat_1_v5_gn_4_171261
- Lsat_1_v5_gn_8_2981
